Protein homeostasis > protein quality control > ribosome-associated chaperone activities > NAC chaperone heterodimer > subunit beta
Zea mays, MapMan bin assignment (PLAZA 5.0)

Identifier: 19.1.2.1.2
Parent bin: Protein homeostasis > protein quality control > ribosome-associated chaperone activities > NAC chaperone heterodimer

Genes assigned to this bin (5):
LOC100422791, LOC100193616, LOC105667212, LOC100284372, LOC100282781
